Organism: Callithrix jacchus

Receptors in cell-cell communication lists:
- CNTN1: listed by ConnectomeDB2025; inferred from the human pair; PMID 10103110, 20133774, 21969550, 7628014
- CNTN2: listed by ConnectomeDB2025; inferred from the human pair; PMID 8663515

Ligand: PTPRZ1